Organism: Heliornis fulica. Proteins placed by automatic annotation (unreviewed entries).

Member. Genes: Acot12 (HELFUL_R06663, A0A7L2AI65)
  butanoyl-CoA + H2O = butanoate + CoA + H(+) [RHEA:40111]
Other members. Genes: Tmem189 (HELFUL_R13916, A0A7L2AU42)

Pathway: fatty acid metabolism (lipid metabolism) in Heliornis fulica.
